# Polymyxin Resistance (PW499151)

Organism: Bacteroides sp. 1_1_30
Category: Metabolic
Propagated by homology from PW002052

## Description
UDP-glucuronic acid compound undergoes a NAD dependent reaction through a bifunctional polymyxin resistance protein to produce UDP-Beta-L-threo-pentapyranos-4-ulose. This compound then reacts with L-glutamic acid through a UDP-4-amino-4-deoxy-L-arabinose--oxoglutarate aminotransferase to produce an oxoglutaric acid and UDP-4-amino-4-deoxy-beta-L-arabinopyranose The latter compound interacts with a N10-formyl-tetrahydrofolate through a bifunctional polymyxin resistance protein ArnA, resulting in a tetrahydrofolate, a hydrogen ion and a UDP-4-deoxy-4-formamido-beta-L-arabinopyranose, which in turn reacts with a product of the methylerythritol phosphate and polysoprenoid biosynthesis pathway, di-trans,octa-cis-undecaprenyl phosphate to produce a 4-deoxy-4-formamido-alpha-L-arabinopyranosyl ditrans, octacis-undecaprenyl phosphate. The compound 4-deoxy-4-formamido-alpha-L-arabinopyranosyl ditrans, octacis-undecaprenyl phosphate hypothetically reacts with water and results in the release of a formic acid and 4-amino-4-deoxy-α-L-arabinopyranosyl ditrans,octacis-undecaprenyl phosphate which in turn reacts with a KDO2-lipid A through a 4-amino-4-deoxy-L-arabinose transferase resulting in the release of a di-trans,octa-cis-undecaprenyl phosphate and a L-Ara4N-modified KDO2-Lipid A

## Proteins
Methionyl-tRNA formyltransferase; Aminotransferase

## Genes in the diagram
fmt, HMPREF0127_00790, HMPREF0127_03839, HMPREF0127_02449

## Compounds and other labels in the diagram
(KDO)2-lipid A; 10-Formyltetrahydrofolate; 4-Amino-4-deoxy-α-L-arabinopyranosyl di-trans,octa-cis-undecaprenyl phosphate; 4-deoxy-4-formamido-α-L-arabinopyranosyl ditrans,octacis-undecaprenyl phosphate; Carbon dioxide; di-trans,octa-cis-undecaprenyl diphosphate; di-trans,octa-cis-undecaprenyl phosphate; Formic acid; Hydrogen Ion; L-Ara4N-modified KDO2-Lipid A; L-Glutamic acid; NAD; NADH; Oxoglutaric acid; Protein; Tetrahydrofolate; UDP-4-amino-4-deoxy-β-L-arabinopyranose; UDP-4-deoxy-4-formamido-β-L-arabinopyranose; UDP-β-L-Threo-pentapyranos-4-ulose; Uridine diphosphate glucuronic acid; Water

## Reactions among these elements
1. 4-deoxy-4-formamido-α-L-arabinopyranosyl ditrans,octacis-undecaprenyl phosphate + Water => 4-Amino-4-deoxy-α-L-arabinopyranosyl di-trans,octa-cis-undecaprenyl phosphate + Formic acid